Organism: Triticum dicoccoides
Source: MapMan bin assignment (PLAZA 5.0)

Genes assigned to this bin (2):
- LOC119317876 (5-oxoprolinase-like)
- LOC119326107 (5-oxoprolinase-like)

MapMan bin: Redox homeostasis > glutathione-based redox regulation > glutathione degradation > oxoprolinase
Identifier: 10.3.2.2
Parent bin: Redox homeostasis > glutathione-based redox regulation > glutathione degradation
